Suberin biosynthesis

Organism: Cucumis sativus
Source: Plant Reactome R-CSA-1119418; GO: suberin biosynthetic process (GO:0010345)

Inferred computationally, by protein orthology, from the curated rice pathway; names of forms and residue numbers follow that pathway's proteins.

Parent pathway: Secondary metabolism

Steps, following the curated links (steps without a link are placed after those that make their inputs):

1. Phenylalanine ammonia-lyase
Inputs: L-Phe
Outputs: NH3 + trans-cinnamate
Location: cytosol
Catalyst: phenylalanine ammonia-lyase, phenylalanine ammonia-lyase activity (EC 4.3.1.24)
Where:
  L-Phe = L-phenylalanine zwitterion
  trans-cinnamate = trans-cinnamic acid
  phenylalanine ammonia-lyase = any of Homologues of phenylalanine ammonia-lyase (LOC_OS04G43760.1), Homologues of phenylalanine ammonia-lyase (LOC_OS02G41630.1)
  Homologues of phenylalanine ammonia-lyase (LOC_OS04G43760.1) = any of Csa_4G008760, Csa_4G008250, LOC101222092, LOC101206890, Csa_4G008770, LOC101218617, Csa_6G445740, LOC101217907, LOC101219091, LOC101218156, Csa_4G008780, Csa_6G445780, LOC101218382
  Homologues of phenylalanine ammonia-lyase (LOC_OS02G41630.1) = any of Csa_4G008760, LOC101222092, LOC101206890, Csa_4G008770, LOC101218617, Csa_6G445740, LOC101217907, LOC101219091, LOC101218156, Csa_4G008780, Csa_6G445780, LOC101218382
Follows, from another pathway: aromatic amino acid transferase (in Phenylalanine biosynthesis I)
Next: step 2

2. Trans-cinnamate 4-monooxygenase
Inputs: trans-cinnamate + O2 + NADPH + H+
Outputs: H2O + NADP+ + 4-coumarate
Location: cytosol
Catalyst: Csa_6G133710, trans-cinnamate 4-monooxygenase activity (EC 1.14.14.91)
Where:
  4-coumarate = trans-4-coumaric acid

3. ferulate+coenzyme A+ATP->feruloyl-CoA+AMP+diphosphate
Inputs: ATP + CoA-SH + ferulate
Outputs: AMP + PPi + feruloyl-CoA
Location: cytosol
Catalyst: AMP-binding domain containing protein (LOC_OS02G46970.1), CoA-ligase activity
Where:
  CoA-SH = coenzyme A(4-)
  ferulate = trans-ferulic acid
  feruloyl-CoA = trans-feruloyl-CoA
  AMP-binding domain containing protein (LOC_OS02G46970.1) = any of Csa_2G433350, Homologues of 4 coumarate-CoA ligase like 1 (LOC_OS08G14760.1)
  Homologues of 4 coumarate-CoA ligase like 1 (LOC_OS08G14760.1) = any of LOC101218361, LOC101218595, LOC101218077, LOC101215427, Csa_7G430250, LOC101210868

4. caffeate+coenzyme A+ATP->caffeoyl-CoA+AMP+diphosphate
Inputs: ATP + CoA-SH + caffeate
Outputs: AMP + PPi + caffeoyl-CoA
Location: cytosol
Catalyst: AMP-binding domain containing protein (LOC_OS02G46970.1), CoA-ligase activity
Where:
  caffeate = cis-caffeic acid

Participating genes (21): Csa_2G433350, Csa_4G008250, Csa_4G008760, Csa_4G008770, Csa_4G008780, Csa_6G133710, Csa_6G445740, Csa_6G445780, Csa_7G430250, LOC101206890, LOC101210868, LOC101215427, LOC101217907, LOC101218077, LOC101218156, LOC101218361, LOC101218382, LOC101218595, LOC101218617, LOC101219091, LOC101222092